# Protein biosynthesis > organelle machinery

Organism: Calamus simplicifolius
Source: MapMan bin assignment (PLAZA 5.0)

Protein biosynthesis > organelle machinery > mitochondrial ribosome (77):
CALSI_Maker00028364, CALSI_Maker00033469, CALSI_Maker00002262, CALSI_Maker00000509, CALSI_Maker00049392, CALSI_Maker00019116, CALSI_Maker00023451, CALSI_Maker00048637, CALSI_Maker00019883, CALSI_Maker00001911, CALSI_Maker00017073, CALSI_Maker00038918, CALSI_Maker00021281, CALSI_Maker00015510, CALSI_Maker00011176, CALSI_Maker00013172, CALSI_Maker00029234, CALSI_Maker00015126, CALSI_Maker00035512, CALSI_Maker00027369, CALSI_Maker00031486, CALSI_Maker00035508, CALSI_Maker00038103, CALSI_Maker00008788, CALSI_Maker00019608,
CALSI_Maker00029664, CALSI_Maker00028441, CALSI_Maker00002210, CALSI_Maker00017473, CALSI_Maker00018372, CALSI_Maker00026544, CALSI_Maker00047778, CALSI_Maker00024797, CALSI_Maker00050229, CALSI_Maker00016940, CALSI_Maker00023470, CALSI_Maker00038106, CALSI_Maker00000755, CALSI_Maker00031526, CALSI_Maker00035542, CALSI_Maker00012218, CALSI_Maker00005976, CALSI_Maker00005871, CALSI_Maker00027375, CALSI_Maker00008287, CALSI_Maker00026885, CALSI_Maker00049234, CALSI_Maker00035487, CALSI_Maker00038915, CALSI_Maker00006146,
CALSI_Maker00019776, CALSI_Maker00015198, CALSI_Maker00027483, CALSI_Maker00013344, CALSI_Maker00028596, CALSI_Maker00011215, CALSI_Maker00007120, CALSI_Maker00014086, CALSI_Maker00046815, CALSI_Maker00040598, CALSI_Maker00029471, CALSI_Maker00035530, CALSI_Maker00040201, CALSI_Maker00024828, CALSI_Maker00005757, CALSI_Maker00006855, CALSI_Maker00000493, CALSI_Maker00040188, CALSI_Maker00046024, CALSI_Maker00023464, CALSI_Maker00000369, CALSI_Maker00002789, CALSI_Maker00036619, CALSI_Maker00049851, CALSI_Maker00024165,
CALSI_Maker00035294, CALSI_Maker00001003

Protein biosynthesis > organelle machinery > plastidial ribosome (61):
CALSI_Maker00002210 CALSI_Maker00003218 CALSI_Maker00003254 CALSI_Maker00003636 CALSI_Maker00004133 CALSI_Maker00004267 CALSI_Maker00004321 CALSI_Maker00005763 CALSI_Maker00005871 CALSI_Maker00007301 CALSI_Maker00008788 CALSI_Maker00012059 CALSI_Maker00013457 CALSI_Maker00014897 CALSI_Maker00015126 CALSI_Maker00015510 CALSI_Maker00016613 CALSI_Maker00018609 CALSI_Maker00019116 CALSI_Maker00019861 CALSI_Maker00023044 CALSI_Maker00023282 CALSI_Maker00023510 CALSI_Maker00023644 CALSI_Maker00023837
CALSI_Maker00024331 CALSI_Maker00024797 CALSI_Maker00024828 CALSI_Maker00026629 CALSI_Maker00028596 CALSI_Maker00029664 CALSI_Maker00029684 CALSI_Maker00031593 CALSI_Maker00032053 CALSI_Maker00032615 CALSI_Maker00032793 CALSI_Maker00035294 CALSI_Maker00035530 CALSI_Maker00035542 CALSI_Maker00035712 CALSI_Maker00035958 CALSI_Maker00038484 CALSI_Maker00039337 CALSI_Maker00039466 CALSI_Maker00040238 CALSI_Maker00040598 CALSI_Maker00042840 CALSI_Maker00043864 CALSI_Maker00044762 CALSI_Maker00045379
CALSI_Maker00045935 CALSI_Maker00046024 CALSI_Maker00046107 CALSI_Maker00046385 CALSI_Maker00046690 CALSI_Maker00046716 CALSI_Maker00046727 CALSI_Maker00047733 CALSI_Maker00049893 CALSI_Maker00051195 CALSI_Maker00051221

Protein biosynthesis > organelle machinery > translation initiation (9):
CALSI_Maker00002636, CALSI_Maker00005941, CALSI_Maker00014523, CALSI_Maker00014524, CALSI_Maker00024252, CALSI_Maker00026695, CALSI_Maker00029316, CALSI_Maker00035019, CALSI_Maker00044693

Protein biosynthesis > organelle machinery > translation elongation (13):
CALSI_Maker00028436, CALSI_Maker00040437, CALSI_Maker00041265, CALSI_Maker00003750, CALSI_Maker00004364, CALSI_Maker00024495, CALSI_Maker00039682, CALSI_Maker00003581, CALSI_Maker00003114, CALSI_Maker00037455, CALSI_Maker00026525, CALSI_Maker00028599, CALSI_Maker00004934

Protein biosynthesis > organelle machinery > translation termination (9):
CALSI_Maker00004240 CALSI_Maker00019764 CALSI_Maker00029235 CALSI_Maker00030453 CALSI_Maker00034429 CALSI_Maker00039222 CALSI_Maker00040660 CALSI_Maker00040679 CALSI_Maker00041272

Protein biosynthesis > organelle machinery > peptide deformylation (3):
CALSI_Maker00032789, CALSI_Maker00029113, CALSI_Maker00037405

Identifier: 17.7
Parent bin: Protein biosynthesis
Child terms with annotated genes: Protein biosynthesis > organelle machinery > mitochondrial ribosome (77); Protein biosynthesis > organelle machinery > plastidial ribosome (61); Protein biosynthesis > organelle machinery > translation initiation (9); Protein biosynthesis > organelle machinery > translation elongation (13); Protein biosynthesis > organelle machinery > translation termination (9); Protein biosynthesis > organelle machinery > peptide deformylation (3)
